Organism: Actinidia rufa. Proteins placed by automatic annotation (unreviewed entries).

Member: 15-cis-phytoene desaturase (EC 1.3.5.5). Genes: Acr_19g0011080 (A0A7J0GBN3), Acr_23g0000260 (A0A7J0GLL3)
  2 a plastoquinone + 15-cis-phytoene = 9,9',15-tri-cis-zeta-carotene + 2 a plastoquinol [RHEA:30287]
Member: prolycopene isomerase (EC 5.2.1.13). Genes: Acr_12g0005450 (A0A7J0FH27)
  7,7',9,9'-tetra-cis-lycopene = all-trans-lycopene [RHEA:30971]

Pathway: lycopene biosynthesis (carotenoid biosynthesis) in Actinidia rufa.
